L-proline degradation into L-glutamate in Shewanella aestuarii

Class: Amino-acid degradation. Proteins placed by automatic annotation (unreviewed entries).

Sub-pathway: L-glutamate from L-proline
Step 2 of 2: L-glutamate gamma-semialdehyde dehydrogenase (EC 1.2.1.88); proline dehydrogenase (EC 1.5.5.2). Genes: putA (HBH39_02735, A0A6G9QNA8)
  L-glutamate 5-semialdehyde + NAD(+) + H2O = L-glutamate + NADH + 2 H(+) [RHEA:30235]
  L-proline + a quinone = (S)-1-pyrroline-5-carboxylate + a quinol + H(+) [RHEA:23784]
